Organism: Celerinatantimonas diazotrophica. Proteins placed by automatic annotation (unreviewed entries).

Sub-pathway: D-ribose 5-phosphate from D-ribulose 5-phosphate (non-oxidative stage)
Step 1 of 1: ribose-5-phosphate isomerase (EC 5.3.1.6). Genes: rpiA (EV690_3152, A0A4R1JA69)
  aldehydo-D-ribose 5-phosphate = D-ribulose 5-phosphate [RHEA:14657]

Sub-pathway: D-glyceraldehyde 3-phosphate and beta-D-fructose 6-phosphate from D-ribose 5-phosphate and D-xylulose 5-phosphate (non-oxidative stage)
Step 2 of 3: transaldolase (EC 2.2.1.2). Genes: tal (EV690_2824, A0A4R1J946)
  D-sedoheptulose 7-phosphate + D-glyceraldehyde 3-phosphate = D-erythrose 4-phosphate + beta-D-fructose 6-phosphate [RHEA:17053]

Sub-pathway: D-ribulose 5-phosphate from D-glucose 6-phosphate (oxidative stage)
Step 1 of 3: glucose-6-phosphate dehydrogenase (NADP(+)) (EC 1.1.1.49); glucose-6-phosphate dehydrogenase [NAD(P)(+)] (EC 1.1.1.363). Genes: zwf (EV690_2783, A0A4R1J936)
  D-glucose 6-phosphate + NADP(+) = 6-phospho-D-glucono-1,5-lactone + NADPH + H(+) [RHEA:15841]
Step 2 of 3: 6-phosphogluconolactonase (EC 3.1.1.31). Genes: pgl (EV690_2782, A0A4R1J9I4)
  6-phospho-D-glucono-1,5-lactone + H2O = 6-phospho-D-gluconate + H(+) [RHEA:12556]
Step 3 of 3: phosphogluconate dehydrogenase (NADP(+)-dependent, decarboxylating) (EC 1.1.1.44). Genes: EV690_2781 (A0A4R1J929)
  6-phospho-D-gluconate + NADP(+) = D-ribulose 5-phosphate + CO2 + NADPH [RHEA:10116]

Pathway: pentose phosphate pathway (carbohydrate degradation) in Celerinatantimonas diazotrophica.
